Protein sumoylation in Hibiscus syriacus

Class: Protein modification. Proteins placed by automatic annotation (unreviewed entries).

Other members. Genes: F3Y22_tig00112344pilonHSYRG00080 (A0A6A2Y5U9), F3Y22_tig00111550pilonHSYRG00016 (A0A6A2YDU9), F3Y22_tig00111542pilonHSYRG00176 (A0A6A2YJA3), F3Y22_tig00111402pilonHSYRG00413 (A0A6A2YKJ5), F3Y22_tig00111238pilonHSYRG00084 (A0A6A2YT19), F3Y22_tig00111059pilonHSYRG00281 (A0A6A2Z3M0), F3Y22_tig00110472pilonHSYRG00192 (A0A6A3AJ07), F3Y22_tig00110339pilonHSYRG00141 (A0A6A3AXA4)
